MapMan bin: Protein translocation > nucleus > nucleocytoplasmic transport > nuclear pore complex (NPC) > nuclear basket
Species: Cenchrus purpureus
Database: MapMan bin assignment (PLAZA 5.0)
Identifier: 23.5.1.1.5
Parent bin: Protein translocation > nucleus > nucleocytoplasmic transport > nuclear pore complex (NPC)
Child terms with annotated genes: Protein translocation > nucleus > nucleocytoplasmic transport > nuclear pore complex (NPC) > nuclear basket > nucleoporin (NUP50) (4); Protein translocation > nucleus > nucleocytoplasmic transport > nuclear pore complex (NPC) > nuclear basket > nucleoporin (NUA) (1); Protein translocation > nucleus > nucleocytoplasmic transport > nuclear pore complex (NPC) > nuclear basket > nucleoporin (NUP1/NUP136) (4)

Protein translocation > nucleus > nucleocytoplasmic transport > nuclear pore complex (NPC) > nuclear basket > nucleoporin (NUP50) (4):
- GWHGAORA010170
- GWHGAORA002643
- GWHGAORA037596
- GWHGAORA046773

Protein translocation > nucleus > nucleocytoplasmic transport > nuclear pore complex (NPC) > nuclear basket > nucleoporin (NUA) (1):
- GWHGAORA060698

Protein translocation > nucleus > nucleocytoplasmic transport > nuclear pore complex (NPC) > nuclear basket > nucleoporin (NUP1/NUP136) (4):
- GWHGAORA013829
- GWHGAORA019941
- GWHGAORA035382
- GWHGAORA050661
